# RNA processing > RNA modification > tRNA methylation > TRM7-TRM732/TRM734 tRNA cytidine/guanosine-methyltransferase complex > component TRM732

Organism: Pisum sativum
Source: MapMan bin assignment (PLAZA 5.0)

Genes assigned to this bin (1):
- Psat1g074560

Identifier: 16.5.7.2.2
Parent bin: RNA processing > RNA modification > tRNA methylation > TRM7-TRM732/TRM734 tRNA cytidine/guanosine-methyltransferase complex
